AMP biosynthesis via de novo pathway in Pseudoclavibacter endophyticus

Class: Purine metabolism. Proteins placed by automatic annotation (unreviewed entries).

Sub-pathway: AMP from IMP
Step 1 of 2: adenylosuccinate synthase (EC 6.3.4.4). Genes: purA (F8O04_01820, A0A6H9WLZ9)
  IMP + L-aspartate + GTP = N(6)-(1,2-dicarboxyethyl)-AMP + GDP + phosphate + 2 H(+) [RHEA:15753]
